Glutathione biosynthesis in Candidozyma haemuli

Class: Sulfur metabolism. Proteins placed by automatic annotation (unreviewed entries).

Sub-pathway: glutathione from L-cysteine and L-glutamate
Step 1 of 2: glutamate--cysteine ligase (EC 6.3.2.2). Genes: CXQ85_005302 (A0A2V1AWQ3)
  L-cysteine + L-glutamate + ATP = gamma-L-glutamyl-L-cysteine + ADP + phosphate + H(+) [RHEA:13285]
Step 2 of 2: glutathione synthase (EC 6.3.2.3). Genes: CXQ85_001545 (A0A2V1ANG6)
  gamma-L-glutamyl-L-cysteine + glycine + ATP = glutathione + ADP + phosphate + H(+) [RHEA:13557]
